Tetrahydrofolylpolyglutamate biosynthesis in Anabas testudineus

Class: Cofactor biosynthesis. Proteins placed by automatic annotation (unreviewed entries).

Member: tetrahydrofolate synthase (EC 6.3.2.17). Genes: FPGS (A0A3Q1HT53)
  (6S)-5,6,7,8-tetrahydrofolyl-(gamma-L-Glu)(n) + L-glutamate + ATP = (6S)-5,6,7,8-tetrahydrofolyl-(gamma-L-Glu)(n+1) + ADP + phosphate + H(+) [RHEA:10580]
